Organism: Pedobacter rhizosphaerae. Proteins placed by automatic annotation (unreviewed entries).

Other members. Genes: SAMN04488023_1233 (A0A1H9TI06)

Pathway: trehalose biosynthesis (glycan biosynthesis) in Pedobacter rhizosphaerae.
